D-alanine biosynthesis in Niallia circulans

Class: Amino-acid biosynthesis. Proteins placed by automatic annotation (unreviewed entries).

Sub-pathway: D-alanine from L-alanine
Step 1 of 1: alanine racemase (EC 5.1.1.1). Genes: ABW02_20830 (A0A0J1L0T6)
  L-alanine = D-alanine [RHEA:20249]
